Peptidyl-diphthamide biosynthesis in Callorhinchus milii

Class: Protein modification. Proteins placed by automatic annotation (unreviewed entries).

Member: diphthine--ammonia ligase (EC 6.3.1.14). Genes: V9KG05, dph6 (A0A4W3HBB0)
  diphthine-[translation elongation factor 2] + NH4(+) + ATP = diphthamide-[translation elongation factor 2] + AMP + diphosphate + H(+) [RHEA:19753]
Member: 2-(3-amino-3-carboxypropyl)histidine synthase (EC 2.5.1.108). Genes: V9KVX3, dph1 (A0A4W3JTD5)
  L-histidyl-[translation elongation factor 2] + S-adenosyl-L-methionine = 2-[(3S)-amino-3-carboxypropyl]-L-histidyl-[translation elongation factor 2] + S-methyl-5'-thioadenosine + H(+) [RHEA:36783]
Member: diphthine methyl ester synthase (EC 2.1.1.314). Genes: V9L4D4, dph5 (A0A4W3IA99)
  2-[(3S)-amino-3-carboxypropyl]-L-histidyl-[translation elongation factor 2] + 4 S-adenosyl-L-methionine = diphthine methyl ester-[translation elongation factor 2] + 4 S-adenosyl-L-homocysteine + 3 H(+) [RHEA:42652]
Other members. Genes: V9KC66, dph2 (A0A4W3HNJ2), dph5 (A0A4W3J342), dph1 (A0A4W3JVB2)
